MapMan bin: Photosynthesis > photophosphorylation > chlororespiration > NADH dehydrogenase-like (NDH) complex > membrane subcomplex M > component NdhF
Species: Lotus japonicus
Database: MapMan bin assignment (MapMan store resource 543)
Identifier: 1.1.8.1.1.6
Parent bin: Photosynthesis > photophosphorylation > chlororespiration > NADH dehydrogenase-like (NDH) complex > membrane subcomplex M

Genes assigned to this bin (2):
- ndhF (NADH dehydrogenase subunit 5)
- lotjagi5g1v0223000
